Organism: Solanum lycopersicum
Source: MapMan bin assignment (MapMan store resource 539)

Genes assigned to this bin (1):
- LOC101261454 (protein transport protein SEC31 homolog B)

MapMan bin: Vesicle trafficking > anterograde trafficking > Coat protein II (COPII) coatomer machinery > coat protein complex > scaffolding component Sec31
Identifier: 22.1.1.1.2
Parent bin: Vesicle trafficking > anterograde trafficking > Coat protein II (COPII) coatomer machinery > coat protein complex
